S-adenosyl-L-methionine biosynthesis in Sulfurimonas paralvinellae

Class: Amino-acid biosynthesis. Proteins placed by automatic annotation (unreviewed entries).

Sub-pathway: S-adenosyl-L-methionine from L-methionine
Step 1 of 1: methionine adenosyltransferase (EC 2.5.1.6). Genes: metK (FM071_01805, A0A7M1B5U8)
  L-methionine + ATP + H2O = S-adenosyl-L-methionine + phosphate + diphosphate [RHEA:21080]
